# Aminoacyl-tRNA biosynthesis - Streptomyces tubbatahanensis
KEGG pathway stub00970
Organism: Streptomyces tubbatahanensis (Prokaryotes > Bacteria > Actinomycetota > Streptomyces)
Genes are placed on KEGG's reference pathway by orthology. The organism may not use every step.
Class: Genetic Information Processing > Translation

[Reactions]
L-Tyrosine => L-Tyrosyl-tRNA(Tyr). ATP + L-Tyrosine + tRNA(Tyr) <=> AMP + Diphosphate + L-Tyrosyl-tRNA(Tyr) (R02918, EC 6.1.1.1). Catalysed by tyrosyl-tRNA synthetase: tyrS (MMF93_07120).
L-Alanine => L-Alanyl-tRNA. ATP + L-Alanine + tRNA(Ala) <=> AMP + Diphosphate + L-Alanyl-tRNA (R03038, EC 6.1.1.7). Catalysed by alanyl-tRNA synthetase: alaS (MMF93_27900), alaS (MMF93_05160).
L-Arginine => L-Arginyl-tRNA(Arg). ATP + L-Arginine + tRNA(Arg) <=> AMP + Diphosphate + L-Arginyl-tRNA(Arg) (R03646, EC 6.1.1.19). Catalysed by arginyl-tRNA synthetase: MMF93_22905, argS (MMF93_18915).
L-Asparaginyl-tRNA(Asn) => L-Aspartyl-tRNA(Asn). L-Asparaginyl-tRNA(Asn) + L-Glutamate + Orthophosphate + ADP <=> L-Aspartyl-tRNA(Asn) + L-Glutamine + ATP + H2O (R04212, EC 6.3.5.6). Catalysed by aspartyl-tRNA(Asn)/glutamyl-tRNA(Gln) amidotransferase subunit A: gatA (MMF93_23945), MMF93_26005, MMF93_07770, MMF93_12175; aspartyl-tRNA(Asn)/glutamyl-tRNA(Gln) amidotransferase subunit B: gatB (MMF93_23955); aspartyl-tRNA(Asn)/glutamyl-tRNA(Gln) amidotransferase subunit C: gatC (MMF93_23940).
L-Cysteine => L-Cysteinyl-tRNA(Cys). ATP + L-Cysteine + tRNA(Cys) <=> AMP + Diphosphate + L-Cysteinyl-tRNA(Cys) (R03650, EC 6.1.1.16). Catalysed by cysteinyl-tRNA synthetase: cysS (MMF93_15130).
Glutaminyl-tRNA => L-Glutamyl-tRNA(Gln). Glutaminyl-tRNA + L-Glutamate + Orthophosphate + ADP <=> L-Glutamyl-tRNA(Gln) + L-Glutamine + ATP + H2O (R03905, EC 6.3.5.7). Catalysed by aspartyl-tRNA(Asn)/glutamyl-tRNA(Gln) amidotransferase subunit A: gatA, MMF93_26005, MMF93_07770, MMF93_12175; aspartyl-tRNA(Asn)/glutamyl-tRNA(Gln) amidotransferase subunit B: gatB; aspartyl-tRNA(Asn)/glutamyl-tRNA(Gln) amidotransferase subunit C: gatC.
Glycine => Glycyl-tRNA(Gly). ATP + Glycine + tRNA(Gly) <=> AMP + Diphosphate + Glycyl-tRNA(Gly) (R03654, EC 6.1.1.14). Catalysed by glycyl-tRNA synthetase: MMF93_10710.
L-Histidine => L-Histidyl-tRNA(His). ATP + L-Histidine + tRNA(His) <=> AMP + Diphosphate + L-Histidyl-tRNA(His) (R03655, EC 6.1.1.21). Catalysed by histidyl-tRNA synthetase: hisS (MMF93_05200).
L-Isoleucine => L-Isoleucyl-tRNA(Ile). ATP + L-Isoleucine + tRNA(Ile) <=> AMP + Diphosphate + L-Isoleucyl-tRNA(Ile) (R03656, EC 6.1.1.5). Catalysed by isoleucyl-tRNA synthetase: ileS (MMF93_08485).
L-Leucine => L-Leucyl-tRNA. ATP + L-Leucine + tRNA(Leu) <=> AMP + Diphosphate + L-Leucyl-tRNA (R03657, EC 6.1.1.4). Catalysed by leucyl-tRNA synthetase: leuS (MMF93_10985).
L-Lysine => L-Lysyl-tRNA. ATP + L-Lysine + tRNA(Lys) <=> AMP + Diphosphate + L-Lysyl-tRNA (R03658, EC 6.1.1.6). Catalysed by lysyl-tRNA synthetase, class I: lysS (MMF93_18920).
L-Methionine => L-Methionyl-tRNA. ATP + L-Methionine + tRNA(Met) <=> AMP + Diphosphate + L-Methionyl-tRNA (R03659, EC 6.1.1.10). Catalysed by methionyl-tRNA synthetase: metG (MMF93_17105).
L-Methionyl-tRNA + 10-Formyltetrahydrofolate <=> Tetrahydrofolate + N-Formylmethionyl-tRNA (R03940, EC 2.1.2.9). Catalysed by methionyl-tRNA formyltransferase: fmt (MMF93_04990).
L-Phenylalanine => L-Phenylalanyl-tRNA(Phe). ATP + L-Phenylalanine + tRNA(Phe) <=> AMP + Diphosphate + L-Phenylalanyl-tRNA(Phe) (R03660, EC 6.1.1.20). Catalysed by phenylalanyl-tRNA synthetase alpha chain: pheS (MMF93_05640); phenylalanyl-tRNA synthetase beta chain: pheT (MMF93_05635).
L-Proline => L-Prolyl-tRNA(Pro). ATP + L-Proline + tRNA(Pro) <=> AMP + Diphosphate + L-Prolyl-tRNA(Pro) (R03661, EC 6.1.1.15). Catalysed by prolyl-tRNA synthetase: proS (MMF93_24475), MMF93_24770.
L-Serine => L-Seryl-tRNA(Ser). ATP + L-Serine + tRNA(Ser) <=> AMP + Diphosphate + L-Seryl-tRNA(Ser) (R03662, EC 6.1.1.11). Catalysed by seryl-tRNA synthetase: serS (MMF93_16130).
L-Threonine => L-Threonyl-tRNA(Thr). ATP + L-Threonine + tRNA(Thr) <=> AMP + Diphosphate + L-Threonyl-tRNA(Thr) (R03663, EC 6.1.1.3). Catalysed by threonyl-tRNA synthetase: thrS (MMF93_05310), thrS (MMF93_09135).
L-Tryptophan => L-Tryptophanyl-tRNA(Trp). ATP + L-Tryptophan + tRNA(Trp) <=> AMP + Diphosphate + L-Tryptophanyl-tRNA(Trp) (R03664, EC 6.1.1.2). Catalysed by tryptophanyl-tRNA synthetase: trpS (MMF93_20450).
L-Valine => L-Valyl-tRNA(Val). ATP + L-Valine + tRNA(Val) <=> AMP + Diphosphate + L-Valyl-tRNA(Val) (R03665, EC 6.1.1.9). Catalysed by valyl-tRNA synthetase: MMF93_11180.
L-Aspartate => L-Aspartyl-tRNA(Asp). tRNA(Asp) + L-Aspartate + ATP <=> L-Aspartyl-tRNA(Asp) + Diphosphate + AMP (R05577, EC 6.1.1.12). Catalysed by aspartyl-tRNA synthetase: aspS (MMF93_17095).
L-Glutamate => L-Glutamyl-tRNA(Glu). tRNA(Glu) + L-Glutamate + ATP <=> L-Glutamyl-tRNA(Glu) + Diphosphate + AMP (R05578, EC 6.1.1.17). Catalysed by glutamyl-tRNA synthetase: gltX (MMF93_24200).
L-Serine => L-Seryl-tRNA(Sec). ATP + L-Serine + tRNA(Sec) <=> AMP + Diphosphate + L-Seryl-tRNA(Sec) (R08218, EC 6.1.1.11). Catalysed by seryl-tRNA synthetase: serS.
L-Seryl-tRNA(Sec) => L-Selenocysteinyl-tRNA(Sec). L-Seryl-tRNA(Sec) + Selenophosphoric acid <=> L-Selenocysteinyl-tRNA(Sec) + Orthophosphate (R08219, EC 2.9.1.1). Catalysed by L-seryl-tRNA(Ser) seleniumtransferase: MMF93_32110.

[Other genes on the map]
MMF93_15975: tRNA-Arg [K14219]
MMF93_24210: tRNA-Glu [K14224]
MMF93_12045: tRNA-His [K14226]
MMF93_15100: tRNA-Thr [K14234]
